Regulon: Migut.L01938 targets
Species: Mimulus guttatus
Database: PlantRegMap
Method: promoter motif matches that lie in conserved elements or pass the FunTFBS conservation filter

Targets with a functional binding site (FunTFBS) (48):
Migut.A00031, Migut.A00431, Migut.A00513, Migut.A00818, Migut.B00224, Migut.B01609, Migut.C00548, Migut.C00707, Migut.D00901, Migut.D01184, Migut.D01478, Migut.D02052, Migut.D02071, Migut.E00315, Migut.F00044, Migut.F00858, Migut.F01292, Migut.F01400, Migut.F01593, Migut.G00216, Migut.G00572, Migut.H00638, Migut.H00846, Migut.H01107, Migut.H01225,
Migut.H01332, Migut.H02293, Migut.H02294, Migut.H02439, Migut.I00372, Migut.I00860, Migut.J00246, Migut.J01503, Migut.K01010, Migut.K01056, Migut.K01331, Migut.L00031, Migut.L00440, Migut.L01119, Migut.L01929, Migut.M00748, Migut.M00749, Migut.M00882, Migut.N00767, Migut.N00904, Migut.N01838, Migut.N02548, Migut.N02591

Targets with a motif in a conserved element (80):
Migut.I01053, Migut.N02389, Migut.N02764, Migut.D00020, Migut.M00707, Migut.I00978, Migut.H01572, Migut.H00059, Migut.L01152, Migut.F01698, Migut.D01300, Migut.L00161, Migut.N02737, Migut.L00853, Migut.A00195, Migut.E01279, Migut.C00272, Migut.D01391, Migut.E01782, Migut.D01228, Migut.N01086, Migut.N03170, Migut.G00369, Migut.C01368, Migut.L01785,
Migut.F02023, Migut.B00370, Migut.L01453, Migut.N02694, Migut.J01786, Migut.A00207, Migut.L01325, Migut.D01394, Migut.M00385, Migut.B01850, Migut.A00071, Migut.L01961, Migut.M01567, Migut.K00731, Migut.F01276, Migut.H00722, Migut.C01082, Migut.D00466, Migut.N01518, Migut.M01017, Migut.N01456, Migut.F01212, Migut.L01653, Migut.N02144, Migut.G01015,
Migut.N02799, Migut.L01947, Migut.F01645, Migut.D01326, Migut.F00234, Migut.N02496, Migut.K01048, Migut.I00218, Migut.L01113, Migut.K00086, Migut.J00304, Migut.I00017, Migut.H02346, Migut.N01402, Migut.C00735, Migut.M01207, Migut.D00380, Migut.G00381, Migut.N02537, Migut.L00921, Migut.D00344, Migut.I01047, Migut.C00007, Migut.N01118, Migut.N03024,
Migut.N02434, Migut.J00172, Migut.D00037, Migut.B00728, Migut.H00466
